UDP-N-acetyl-alpha-D-glucosamine biosynthesis in Cutaneotrichosporon oleaginosum

Class: Nucleotide-sugar biosynthesis. Proteins placed by automatic annotation (unreviewed entries).

Sub-pathway: N-acetyl-alpha-D-glucosamine 1-phosphate from alpha-D-glucosamine 6-phosphate (route I)
Step 1 of 2: glucosamine-phosphate N-acetyltransferase (EC 2.3.1.4). Genes: CC85DRAFT_292915 (A0A0J0XIS5), CC85DRAFT_264959 (A0A0J1AWQ9)
  D-glucosamine 6-phosphate + acetyl-CoA = N-acetyl-D-glucosamine 6-phosphate + CoA + H(+) [RHEA:10292]
Step 2 of 2: phosphoacetylglucosamine mutase (EC 5.4.2.3). Genes: CC85DRAFT_286334 (A0A0J1B1Q6)
  N-acetyl-alpha-D-glucosamine 1-phosphate = N-acetyl-D-glucosamine 6-phosphate [RHEA:23804]

Sub-pathway: alpha-D-glucosamine 6-phosphate from D-fructose 6-phosphate
Step 1 of 1: glutamine--fructose-6-phosphate transaminase (isomerizing) (EC 2.6.1.16). Genes: CC85DRAFT_298812 (A0A0J0XYJ8)
  D-fructose 6-phosphate + L-glutamine = D-glucosamine 6-phosphate + L-glutamate [RHEA:13237]

Not placed at a step:
Other members. Genes: CC85DRAFT_283300 (A0A0J0XU87)
